Protein homeostasis > ubiquitin-proteasome system > membrane-associated protein degradation > ER-associated protein degradation (ERAD) > delivery to proteasome
Allium sativum, MapMan bin assignment (PLAZA 5.0)

Identifier: 19.2.4.2.4
Parent bin: Protein homeostasis > ubiquitin-proteasome system > membrane-associated protein degradation > ER-associated protein degradation (ERAD)
Child terms with annotated genes: Protein homeostasis > ubiquitin-proteasome system > membrane-associated protein degradation > ER-associated protein degradation (ERAD) > delivery to proteasome > ubiquitin shuttling factor (RAD23) (5); Protein homeostasis > ubiquitin-proteasome system > membrane-associated protein degradation > ER-associated protein degradation (ERAD) > delivery to proteasome > ubiquitin shuttling factor (DDI1) (9); Protein homeostasis > ubiquitin-proteasome system > membrane-associated protein degradation > ER-associated protein degradation (ERAD) > delivery to proteasome > ubiquitin shuttling factor (DSK2) (2)

Protein homeostasis > ubiquitin-proteasome system > membrane-associated protein degradation > ER-associated protein degradation (ERAD) > delivery to proteasome > ubiquitin shuttling factor (RAD23) (5):
Asa0G04555 Asa4G00508 Asa4G00511 Asa4G04280 Asa5G04932

Protein homeostasis > ubiquitin-proteasome system > membrane-associated protein degradation > ER-associated protein degradation (ERAD) > delivery to proteasome > ubiquitin shuttling factor (DDI1) (9):
- Asa0G01306
- Asa0G01307
- Asa0G03129
- Asa1G01793
- Asa3G00092
- Asa3G00093
- Asa6G05649
- Asa8G00214
- Asa8G00215

Protein homeostasis > ubiquitin-proteasome system > membrane-associated protein degradation > ER-associated protein degradation (ERAD) > delivery to proteasome > ubiquitin shuttling factor (DSK2) (2):
- Asa2G01626
- Asa7G03127
